# Valine, leucine and isoleucine degradation - Bombella sp. ESL0368
KEGG pathway bob00280
Organism: Bombella sp. ESL0368 (Prokaryotes > Bacteria > Alphaproteobacteria > Bombella)
The steps and any description are KEGG's general ones. This genome's genes are matched to them by orthology.
Class: Metabolism > Amino acid metabolism

Reactions:
- L-Leucine <=> 4-Methyl-2-oxopentanoate. L-Leucine + 2-Oxoglutarate <=> 4-Methyl-2-oxopentanoate + L-Glutamate (R01090, EC 2.6.1.42). Catalysed by branched-chain amino acid aminotransferase: GN304_07605.
- Enzyme N6-(dihydrolipoyl)lysine => Enzyme N6-(lipoyl)lysine. Enzyme N6-(dihydrolipoyl)lysine + NAD+ <=> Enzyme N6-(lipoyl)lysine + NADH + H+ (R07618, EC 1.8.1.4). Catalysed by dihydrolipoyl dehydrogenase: lpdA (GN304_04080).
- (S)-3-Hydroxyisobutyrate <=> (S)-Methylmalonate semialdehyde. (S)-3-Hydroxyisobutyrate + NAD+ <=> (S)-Methylmalonate semialdehyde + NADH + H+ (R05066, EC 1.1.1.31). Catalysed by 3-hydroxyisobutyrate dehydrogenase: GN304_03160.
- L-Valine <=> 3-Methyl-2-oxobutanoic acid. L-Valine + 2-Oxoglutarate <=> 3-Methyl-2-oxobutanoic acid + L-Glutamate (R01214, EC 2.6.1.42). Catalysed by branched-chain amino acid aminotransferase: GN304_07605.
- L-Isoleucine <=> (S)-3-Methyl-2-oxopentanoic acid. L-Isoleucine + 2-Oxoglutarate <=> (S)-3-Methyl-2-oxopentanoic acid + L-Glutamate (R02199, EC 2.6.1.42). Catalysed by branched-chain amino acid aminotransferase: GN304_07605.

Compounds on the reference map, across all species:
Acetyl-CoA; Thiamin diphosphate; Succinyl-CoA; Propanoyl-CoA; L-Leucine; 3-Methyl-2-oxobutanoic acid; Acetoacetate; L-Valine; 4-Methyl-2-oxopentanoate; Acetoacetyl-CoA; 2-Methyl-3-oxopropanoate; (S)-3-Hydroxy-3-methylglutaryl-CoA; L-Isoleucine; 2-Methylpropanoyl-CoA; (S)-3-Methyl-2-oxopentanoic acid; (S)-Methylmalonyl-CoA; (R)-3-Amino-2-methylpropanoate; (R)-Methylmalonyl-CoA; Methylmalonate; 3-Methylbutanoyl-CoA; 3-Methylcrotonyl-CoA; 3-Methylglutaconyl-CoA; L-3-Aminoisobutanoate; 2-Methylacetoacetyl-CoA; 2-Methylbut-2-enoyl-CoA; 2-Methylprop-2-enoyl-CoA; (2S,3S)-3-Hydroxy-2-methylbutanoyl-CoA; Branched chain fatty acid; 3-Hydroxyisovaleryl-CoA; (S)-3-Hydroxyisobutyryl-CoA; (S)-3-Hydroxyisobutyrate; (S)-Methylmalonate semialdehyde; Enzyme N6-(lipoyl)lysine; Enzyme N6-(dihydrolipoyl)lysine; 3-Methyl-1-hydroxybutyl-ThPP; [Dihydrolipoyllysine-residue (2-methylpropanoyl)transferase] S-(3-methylbutanoyl)dihydrolipoyllysine; 2-Methyl-1-hydroxypropyl-ThPP; [Dihydrolipoyllysine-residue (2-methylpropanoyl)transferase] S-(2-methylpropanoyl)dihydrolipoyllysine; 2-Methyl-1-hydroxybutyl-ThPP; [Dihydrolipoyllysine-residue (2-methylpropanoyl)transferase] S-(2-methylbutanoyl)dihydrolipoyllysine; (S)-2-Methylbutanoyl-CoA; 3-Hydroxyisovalerate

Related pathways:
- Citrate cycle (TCA cycle); Pyrimidine metabolism; Valine, leucine and isoleucine biosynthesis; Propanoate metabolism; Terpenoid backbone biosynthesis
